# A6KN85
Organism: Rattus norvegicus (translated from human by orthology)
Identifier: A6KN85

Regulation collected from pathway and interaction resources:
- A6J4J4 acts on A6KN85 [SPIKE; PMID 17525332]
- A0A0G2JSI8 regulates transcription of A6KN85 [HTRIdb; PMID 20610535]
- Foxp3 regulates transcription of A6KN85 [HTRIdb; PMID 20554955]
- Binding partners, no direction known: Prnp [Lit-BM-17, SPIKE; PMID 18482256]; Zfp444 [HINT, HuRI, IntAct; PMID 33961781, 32296183]